Organism: Lawsonia intracellularis PHE/MN1-00. Proteins placed by automatic annotation (unreviewed entries).

Sub-pathway: 7,8-dihydrofolate from 2-amino-4-hydroxy-6-hydroxymethyl-7,8-dihydropteridine diphosphate and 4-aminobenzoate
Step 1 of 2: dihydropteroate synthase (EC 2.5.1.15). Genes: folP (LI0189, Q1MRY1)
  (7,8-dihydropterin-6-yl)methyl diphosphate + 4-aminobenzoate = 7,8-dihydropteroate + diphosphate [RHEA:19949]
Step 2 of 2: tetrahydrofolate synthase (EC 6.3.2.17); dihydrofolate synthase (EC 6.3.2.12). Genes: folC (LI0131, Q1MS38)
  (6S)-5,6,7,8-tetrahydrofolyl-(gamma-L-Glu)(n) + L-glutamate + ATP = (6S)-5,6,7,8-tetrahydrofolyl-(gamma-L-Glu)(n+1) + ADP + phosphate + H(+) [RHEA:10580]
  7,8-dihydropteroate + L-glutamate + ATP = 7,8-dihydrofolate + ADP + phosphate + H(+) [RHEA:23584]
  10-formyltetrahydrofolyl-(gamma-L-Glu)(n) + L-glutamate + ATP = 10-formyltetrahydrofolyl-(gamma-L-Glu)(n+1) + ADP + phosphate + H(+) [RHEA:51904]
  (6R)-5,10-methylenetetrahydrofolyl-(gamma-L-Glu)(n) + L-glutamate + ATP = (6R)-5,10-methylenetetrahydrofolyl-(gamma-L-Glu)(n+1) + ADP + phosphate + H(+) [RHEA:51912]

Not placed at a step:
Other members. Genes: folk (LI0240, Q1MRT0)

Pathway: tetrahydrofolate biosynthesis (cofactor biosynthesis) in Lawsonia intracellularis PHE/MN1-00.
